# Biosynthesis of unsaturated fatty acids - Paraburkholderia caffeinilytica
KEGG pathway pcaf01040
Organism: Paraburkholderia caffeinilytica (Prokaryotes > Bacteria > Betaproteobacteria > Paraburkholderia)
Projected from a reference pathway through KEGG orthologs, so not all of it need apply to this organism.
Class: Metabolism > Lipid metabolism

Reactions:
- Palmitoyl-CoA => Hexadecanoic acid. Palmitoyl-CoA + H2O <=> CoA + Hexadecanoic acid (R01274, EC 3.1.2.2, 3.1.2.-). Catalysed by acyl-CoA thioesterase I: DSC91_007389; acyl-CoA thioesterase: DSC91_005837.
